Acarbose and validamycin biosynthesis - Simkania negevensis
KEGG pathway sng00525
Organism: Simkania negevensis (Prokaryotes > Bacteria > Chlamydiota > Simkania)
Genes are placed on KEGG's reference pathway by orthology. The organism may not use every step.
Class: Metabolism > Biosynthesis of other secondary metabolites

Reactions
- D-Glucose 1-phosphate => dTDP-glucose. dTTP + D-Glucose 1-phosphate <=> Diphosphate + dTDP-glucose (R02328, EC 2.7.7.24). Catalysed by glucose-1-phosphate thymidylyltransferase: rmlA (SNE_A17410).
- dTDP-glucose => dTDP-4-oxo-6-deoxy-D-glucose. dTDP-glucose <=> dTDP-4-oxo-6-deoxy-D-glucose + H2O (R06513, EC 4.2.1.46). Catalysed by dTDP-glucose 4,6-dehydratase: rfbB (SNE_A02590).
